Organism: Lactuca sativa
Source: MapMan bin assignment (PLAZA 5.0)

Genes assigned to this bin (2):
- Lsat_1_v5_gn_8_99901
- Lsat_1_v5_gn_9_4140

MapMan bin: RNA processing > RNA 5'-end capping > mRNA capping enzyme
Identifier: 16.1.1
Parent bin: RNA processing > RNA 5'-end capping
